Organism: Nocardiopsis mwathae. Proteins placed by automatic annotation (unreviewed entries).

Sub-pathway: D-glyceraldehyde 3-phosphate and glycerone phosphate from D-glucose
Step 2 of 4: glucose-6-phosphate isomerase (EC 5.3.1.9). Genes: pgi (HNR23_001942, A0A7W9YGW5)
  alpha-D-glucose 6-phosphate = beta-D-fructose 6-phosphate [RHEA:11816]
Step 3 of 4: diphosphate--fructose-6-phosphate 1-phosphotransferase (EC 2.7.1.90). Genes: pfp (HNR23_002587, A0A7W9YI22)
  beta-D-fructose 6-phosphate + diphosphate = beta-D-fructose 1,6-bisphosphate + phosphate + H(+) [RHEA:13613]
Step 4 of 4: fructose-bisphosphate aldolase (EC 4.1.2.13). Genes: HNR23_004685 (A0A7W9YLZ9)
  beta-D-fructose 1,6-bisphosphate = D-glyceraldehyde 3-phosphate + dihydroxyacetone phosphate [RHEA:14729]

Sub-pathway: D-glyceraldehyde 3-phosphate from glycerone phosphate
Step 1 of 1: triose-phosphate isomerase (EC 5.3.1.1). Genes: tpiA (HNR23_001189, A0A7W9YFC1)
  D-glyceraldehyde 3-phosphate = dihydroxyacetone phosphate [RHEA:18585]

Sub-pathway: pyruvate from D-glyceraldehyde 3-phosphate
Step 2 of 5: phosphoglycerate kinase (EC 2.7.2.3). Genes: pgk (HNR23_001188, A0A7W9YFB1)
  (2R)-3-phosphoglycerate + ATP = (2R)-3-phospho-glyceroyl phosphate + ADP [RHEA:14801]
Step 3 of 5: phosphoglycerate mutase (2,3-diphosphoglycerate-dependent) (EC 5.4.2.11); phosphoglycerate mutase (2,3-diphosphoglycerate-independent) (EC 5.4.2.12). Genes: gpmA (HNR23_003947, A0A7W9YKT8)
  (2R)-2-phosphoglycerate = (2R)-3-phosphoglycerate [RHEA:15901]
Step 4 of 5: phosphopyruvate hydratase (EC 4.2.1.11). Genes: eno (HNR23_003549, A0A7W9YK32)
  (2R)-2-phosphoglycerate = phosphoenolpyruvate + H2O [RHEA:10164]
Step 5 of 5: pyruvate kinase (EC 2.7.1.40). Genes: HNR23_002421 (A0A7W9YJI9)
  pyruvate + ATP = phosphoenolpyruvate + ADP + H(+) [RHEA:18157]

Pathway: glycolysis (carbohydrate degradation) in Nocardiopsis mwathae.
